Methionine Metabolism in Kerstersia gyiorum CG1
Subsystem of EMBL GEMs Kerstersia gyiorum CG1, a genome-scale metabolic model of Kerstersia gyiorum CG1. It holds 13 reactions and 12 genes.
The model file names no subsystems; reactions are grouped by the subsystem or pathway that their identifiers have in BiGG, VMH, KEGG or MetaCyc, so a group may be only a fragment of its pathway.

1. Homoserine O trans acetylase, EC 2.3.1.31
   Acetyl-CoA + L-Homoserine ⇌ CoA + O Acetyl L homoserine  (cytosol)
   Genes: WP_068367793.1 and WP_083969407.1

2. O acetylhomoserine  thiol  lyase, EC 2.5.1.49
   Hydrogen sulfide + O Acetyl L homoserine → Acetate + H+ + L-Homocysteine  (cytosol)
   Genes: WP_068369648.1 or ACEW7X_RS16665

3. Adenosylhomocysteinase, EC 3.3.1.1
   S-Adenosyl-L-homocysteine + H2O ⇌ Adenosine + L-Homocysteine  (cytosol)
   Genes: ahcY

4. Cystathionine beta synthase, EC 4.2.1.22
   L-Homocysteine + L-Serine → L-Cystathionine + H2O  (cytosol)

5. Cystathionine b-lyase, EC 4.4.1.8
   L-Cystathionine + H2O → L-Homocysteine + Ammonium + Pyruvate  (cytosol)
   Genes: WP_083969714.1

6. Methionine synthase, EC 2.1.1.13
   5-Methyltetrahydrofolate + L-Homocysteine → H+ + L-Methionine + 5,6,7,8-Tetrahydrofolate  (cytosol)
   Genes: WP_068374766.1 or WP_083969655.1

7. Methionine adenosyltransferase, EC 2.5.1.6
   ATP + H2O + L-Methionine → S-Adenosyl-L-methionine + Phosphate + Diphosphate  (cytosol)
   Genes: metK

8. Cytosine 5 methyltransferase, EC 2.1.1.37
   S-Adenosyl-L-methionine + Cytosine ⇌ S-Adenosyl-L-homocysteine + H+ + 5-Methylcytosine  (cytosol)

9. Methionine oxidation (spontaneous)
   Hydrogen peroxide + L-Methionine → H2O + L-Methionine Sulfoxide  (cytosol)
   Genes: none (spontaneous)

10. L-methionine-S-oxide reductase, EC 1.8.4.14
   L-Methionine Sulfoxide + Reduced thioredoxin → H2O + L-Methionine + Oxidized thioredoxin  (cytosol)
   Genes: WP_068375235.1 or (trxA and WP_068375235.1)

11. Methionine oxidation 2 (spontaneous)
   Hydrogen peroxide + L-Methionine → H2O + L-methionine-R-sulfoxide  (cytosol)
   Genes: none (spontaneous)

12. L-methionine-R-sulfoxide reductase, EC 1.8.4.14
   L-methionine-R-sulfoxide + Reduced thioredoxin → H2O + L-Methionine + Oxidized thioredoxin  (cytosol)
   Genes: msrB or (msrB and trxA)

13. METS, EC 2.1.1.13
   5-Methyltetrahydrofolate + L-Homocysteine → L-Methionine + 5,6,7,8-Tetrahydrofolate  (cytosol)
   Genes: WP_068374766.1 or WP_083969655.1